# Protein homeostasis > proteolysis > metallopeptidase activities > FtsH endopeptidase activities > FtsH mitochondrial protease complexes > FtsH3/10 matrix-AAA protease heterodimers

Organism: Setaria viridis
Source: MapMan bin assignment (PLAZA 5.0)

Protein homeostasis > proteolysis > metallopeptidase activities > FtsH endopeptidase activities > FtsH mitochondrial protease complexes > FtsH3/10 matrix-AAA protease heterodimers > component Fts3/10 (2):
LOC117848216 LOC117856071

Protein homeostasis > proteolysis > metallopeptidase activities > FtsH endopeptidase activities > FtsH mitochondrial protease complexes > FtsH3/10 matrix-AAA protease heterodimers > component prohibitin (2):
LOC117865448, LOC117865719

Identifier: 19.4.5.8.1.2
Parent bin: Protein homeostasis > proteolysis > metallopeptidase activities > FtsH endopeptidase activities > FtsH mitochondrial protease complexes
Child terms with annotated genes: Protein homeostasis > proteolysis > metallopeptidase activities > FtsH endopeptidase activities > FtsH mitochondrial protease complexes > FtsH3/10 matrix-AAA protease heterodimers > component Fts3/10 (2); Protein homeostasis > proteolysis > metallopeptidase activities > FtsH endopeptidase activities > FtsH mitochondrial protease complexes > FtsH3/10 matrix-AAA protease heterodimers > component prohibitin (2)
